EMBL GEMs Intrasporangium chromatireducens Q5 1: Fructose and mannose metabolism
Organism: Intrasporangium chromatireducens Q5 1
3 reactions and 3 genes.
The model file names no subsystems; reactions are grouped by the subsystem or pathway that their identifiers have in BiGG, VMH, KEGG or MetaCyc, so a group may be only a fragment of its pathway.

- D-Fructose 1-phosphate ⇌ Dihydroxyacetone phosphate + D-Glyceraldehyde in the cytosol. D Fructose 1 phosphate D glyceraldehyde 3 phosphate lyase (EC 4.1.2.13), encoded by WP_034714280.1.
- GTP + H+ + D-Mannose 1-phosphate → GDP-D-mannose + Diphosphate in the cytosol. Mannose 1 phosphate guanylyltransferase (EC 2.7.7.13), encoded by WP_034713000.1.
- NAD+ + D-Sorbitol → D-Fructose + H+ + NADH in the cytosol. D sorbitol dehydrogenase  D fructose producing (EC 1.1.1.15), encoded by WP_081793390.1.